Oxidative phosphorylation in Oceanomicrobium pacificus

Class: Energy metabolism. Proteins placed by automatic annotation (unreviewed entries).

Member: cytochrome-c oxidase (EC 7.1.1.9). Genes: ccoN (GSH16_08925, A0A6B0U3P5)
  4 Fe(II)-[cytochrome c] + O2 + 8 H(+)(in) = 4 Fe(III)-[cytochrome c] + 2 H2O + 4 H(+)(out) [RHEA:11436]
Other members. Genes: ccoP (GSH16_08940, A0A6B0TWP4)
